Pathway: Arachidonic acid metabolism - Brassica rapa (field mustard)
KEGG pathway brp00590
Organism: Brassica rapa (field mustard) (Eukaryotes > Plants > Eudicots > Mustard family)
Genes are placed on KEGG's reference pathway by orthology. The organism may not use every step.
Class: Metabolism > Lipid metabolism

Reactions
- Phosphatidylcholine <=> Arachidonate. Phosphatidylcholine + H2O <=> 1-Acyl-sn-glycero-3-phosphocholine + Arachidonate (R01317, EC 3.1.1.4). Catalysed by secretory phospholipase A2: LOC103868431 (103868431); TAG lipase / steryl ester hydrolase / phospholipase A2 / LPA acyltransferase: 103847336, 103850528, 103830087, 103855549.
- Prostaglandin H2 <=> Prostaglandin E2 (R02265, EC 5.3.99.3). Catalysed by microsomal prostaglandin-E synthase 2: 103848542.
- Prostaglandin E2 => Prostaglandin F2alpha. Prostaglandin F2alpha + NADP+ <=> Prostaglandin E2 + NADPH + H+ (R02581, EC 1.1.1.184, 1.1.1.189). Catalysed by carbonyl reductase 1: 103857252, 103873463, 103831402, 103841820.
- Leukotriene A4 => Leukotriene B4. Leukotriene A4 + H2O <=> Leukotriene B4 (R03057, EC 3.3.2.6). Catalysed by leukotriene-A4 hydrolase: LOC103846567 (103846567), LOC103850876 (103850876).
- Leukotriene C4 => Leukotriene D4. Leukotriene C4 + H2O <=> Leukotriene D4 + L-Glutamate (R09875, EC 3.4.19.14). Catalysed by gamma-glutamyltranspeptidase / glutathione hydrolase / leukotriene-C4 hydrolase: 103853781, 103851034, 103850940, 103828027, 103828028, 103835109, 103862145, 103861882.
